Exchange and demand reactions in Methanocaldococcus jannaschii DSM 2661
Subsystem of KBase model GCF_000091665.1, a genome-scale metabolic model of Methanocaldococcus jannaschii DSM 2661. It holds 31 reactions.

Boundary reactions, extracellular space, leaves the system: CO2; Vitamin B12r; N2; L-Isoleucine; HYXN; L-Leucine; L-Valine; Cbl; PPi; Vitamin B12.
Boundary reactions, extracellular space, both ways: Fe2+; Co2+; Mg; Cl-; Zn2+; Mn2+; fe3; D-Glucose; NH3; Na+; Phosphate; Ca2+; K+; O2; H+; H2O; Cu2+; Sulfate.
Boundary reactions, cytosol, leaves the system: glycogen(n-1); S-Adenosyl-4-methylthio-2-oxobutanoate; Biomass.